Alanine and aspartate metabolism in Paraclostridium bifermentans MGYG HGUT 00024
Subsystem of AGORA2 Paraclostridium bifermentans MGYG HGUT 00024, a genome-scale metabolic model of Paraclostridium bifermentans MGYG HGUT 00024, version 2.01. It holds 6 reactions and 12 genes.
Reactions are grouped by the subsystem they have in other AGORA2 strains.

reaction | equation | compartment | EC | gene rule | PMID
Alanine Racemase | L-alanine ⇌ D-alanine | cytoplasm | 5.1.1.1 | Paraclostridium_bifermentans_MGYG_HGUT_00024__.RAST.CDS.3198 or Paraclostridium_bifermentans_MGYG_HGUT_00024__.RAST.CDS.937 | -
D-alanine--D-alanine ligase (EC 6.3.2.4) | 2 D-alanine + ATP → ADP + D-Alanyl-D-alanine + H+ + phosphate | cytoplasm | 6.3.2.4 | - | -
asparagine synthetase | L-aspartate + ATP + Ammonium → AMP + L-asparagine + H+ + Diphosphate | cytoplasm | 6.3.1.1 | Paraclostridium_bifermentans_MGYG_HGUT_00024__.RAST.CDS.27 | -
L-Asparagine Amidohydrolase / Cyanoamino Acid Metabolism / Nitrogen Metabolism Ec:3.5.1.1 Ec:3.5.1.38 | L-asparagine + H2O → L-aspartate + Ammonium | cytoplasm | 3.5.1.38 | Paraclostridium_bifermentans_MGYG_HGUT_00024__.RAST.CDS.2289 | -
L-aspartase | L-aspartate → Fumarate + Ammonium | cytoplasm | 4.3.1.1 | - | -
Aspartate Transaminase | 2-Oxoglutarate + L-aspartate ⇌ L-glutamate + Oxaloacetate | cytoplasm | 2.6.1.1 | Paraclostridium_bifermentans_MGYG_HGUT_00024__.RAST.CDS.972 or Paraclostridium_bifermentans_MGYG_HGUT_00024__.RAST.CDS.576 or Paraclostridium_bifermentans_MGYG_HGUT_00024__.RAST.CDS.2141 or Paraclostridium_bifermentans_MGYG_HGUT_00024__.RAST.CDS.3575 or Paraclostridium_bifermentans_MGYG_HGUT_00024__.RAST.CDS.3261 or Paraclostridium_bifermentans_MGYG_HGUT_00024__.RAST.CDS.944 or Paraclostridium_bifermentans_MGYG_HGUT_00024__.RAST.CDS.218 or Paraclostridium_bifermentans_MGYG_HGUT_00024__.RAST.CDS.396 | -